CMP-3-deoxy-D-manno-octulosonate biosynthesis in Roseitalea porphyridii
Subsystem of Roseitalea-porphyridii (paromita98/RECONSTRUCTION-OF-GENOME-SCALE-METABOLIC-MODEL), a genome-scale metabolic model of Roseitalea porphyridii. It holds 4 reactions and 2 genes.

reaction | equation | compartment | EC | gene rule | PMID
D-arabinose-5-phosphate aldose-ketose-isomerase | D-Arabinose5-phosphate <-> D-Ribulose5-phosphate | cytosol | 5.3.1.13 | - | -
phosphoenolpyruvate:D-arabinose-5-phosphate C-(1-carboxyvinyl)transferase (phosphate-hydrolysing, 2-carboxy-2-oxoethyl-forming) | H2O + Phosphoenolpyruvate + D-Arabinose5-phosphate -> Phosphate + 3-Deoxy-D-manno-octulosonate8-phosphate | cytosol | 2.5.1.55, 4.1.2.16 | NZ_CP036532_1_1804923_1805729 | -
3-Deoxy-D-manno-octulosonate-8-phosphate 8-phosphohydrolase | H2O + 3-Deoxy-D-manno-octulosonate8-phosphate -> Phosphate + KDO | cytosol | 3.1.3.45 | - | -
CTP:3-deoxy-D-manno-octulosonate cytidylyltransferase | CTP + KDO -> PPi + H+ + CMP-KDO | cytosol | 2.7.7.38 | NZ_CP036532_1_723183_723905 | -